Glycolysis in Paenibacillus monticola

Class: Carbohydrate degradation. Proteins placed by automatic annotation (unreviewed entries).

Sub-pathway: D-glyceraldehyde 3-phosphate and glycerone phosphate from D-glucose
Step 2 of 4: glucose-6-phosphate isomerase (EC 5.3.1.9). Genes: pgi (GJB61_02280, A0A7X2H1G6)
  alpha-D-glucose 6-phosphate = beta-D-fructose 6-phosphate [RHEA:11816]
Step 3 of 4: 6-phosphofructokinase (EC 2.7.1.11). Genes: pfkA (GJB61_07295, A0A7X2H3C3)
  beta-D-fructose 6-phosphate + ATP = beta-D-fructose 1,6-bisphosphate + ADP + H(+) [RHEA:16109]

Sub-pathway: D-glyceraldehyde 3-phosphate from glycerone phosphate
Step 1 of 1: triose-phosphate isomerase (EC 5.3.1.1). Genes: tpiA (GJB61_27340, A0A7X2L4N9)
  D-glyceraldehyde 3-phosphate = dihydroxyacetone phosphate [RHEA:18585]

Sub-pathway: pyruvate from D-glyceraldehyde 3-phosphate
Step 2 of 5: phosphoglycerate kinase (EC 2.7.2.3). Genes: pgk (GJB61_27345, A0A7X2L4T3)
  (2R)-3-phosphoglycerate + ATP = (2R)-3-phospho-glyceroyl phosphate + ADP [RHEA:14801]
Step 3 of 5: phosphoglycerate mutase (2,3-diphosphoglycerate-dependent) (EC 5.4.2.11); phosphoglycerate mutase (2,3-diphosphoglycerate-independent) (EC 5.4.2.12). Genes: gpmA (GJB61_26730, A0A7X2HAJ1), gpmI (GJB61_27335, A0A7X2L4T6)
  (2R)-2-phosphoglycerate = (2R)-3-phosphoglycerate [RHEA:15901]
Step 4 of 5: phosphopyruvate hydratase (EC 4.2.1.11). Genes: eno (GJB61_27330, A0A7X2L452)
  (2R)-2-phosphoglycerate = phosphoenolpyruvate + H2O [RHEA:10164]
Step 5 of 5: pyruvate kinase (EC 2.7.1.40). Genes: pyk (GJB61_08195, A0A7X2H3P1), pyk (GJB61_17195, A0A7X2H712)
  pyruvate + ATP = phosphoenolpyruvate + ADP + H(+) [RHEA:18157]

Not placed at a step:
Other members. Genes: GJB61_17135 (A0A7X2L3U2)
